Organism: Paenibacillus nuruki. Proteins placed by automatic annotation (unreviewed entries).

Sub-pathway: acetyl-CoA from acetate
Step 1 of 2: acetate kinase (EC 2.7.2.1). Genes: ackA (PTI45_02548, A0A1E3L597)
  acetate + ATP = acetyl phosphate + ADP [RHEA:11352]

Pathway: acetyl-CoA biosynthesis (metabolic intermediate biosynthesis) in Paenibacillus nuruki.
